Hydrogen sulfide biosynthesis in Azospirillum griseum

Class: Sulfur metabolism. Proteins placed by automatic annotation (unreviewed entries).

Sub-pathway: sulfite from sulfate
Step 1 of 3: sulfate adenylyltransferase (EC 2.7.7.4); adenylyl-sulfate kinase (EC 2.7.1.25). Genes: cysC (EJ903_02840, A0A3S0RBE6)
  sulfate + ATP + H(+) = adenosine 5'-phosphosulfate + diphosphate [RHEA:18133]
  adenosine 5'-phosphosulfate + ATP = 3'-phosphoadenylyl sulfate + ADP + H(+) [RHEA:24152]
